Gut microbiome atlas model msp_1842: Glyoxylate and dicarboxylate metabolism
Organism: unclassified Bacteroides (metagenomic species pangenome msp_1842)
7 reactions.
The model file names no subsystems; reactions are grouped by the subsystem or pathway that their identifiers have in BiGG, VMH, KEGG or MetaCyc, so a group may be only a fragment of its pathway.

- H2O + 10-Formyltetrahydrofolate -> Formate + H+ + Tetrahydrofolate in the cytosol. 10-Formyltetrahydrofolate amidohydrolase (EC 3.5.1.10), no gene assigned.
- NAD + Glycine + Tetrahydrofolate <-> NADH + CO2 + NH3 + 5-10-Methylenetetrahydrofolate in the cytosol. glycine synthase (EC 2.1.2.10), no gene assigned.
- H2O + NAD + Glycolaldehyde -> NADH + 2 H+ + Glycolate in the cytosol. glycolaldehyde:NAD+ oxidoreductase (EC 1.2.1.21), no gene assigned.
- O2 + Glycolate -> H2O2 + Glyoxalate in the cytosol. (S)-2-Hydroxy-acid:oxygen 2-oxidoreductase (EC 1.1.3.15), no gene assigned.
- NADH + Glyoxalate + H+ -> NAD + Glycolate in the cytosol. Glycolate:NAD+ oxidoreductase (EC 1.1.1.26, 1.1.1.29), no gene assigned.
- H2O + 2-Phosphoglycolate -> Phosphate + H+ + Glycolate in the cytosol. 2-Phosphoglycolate phosphohydrolase (EC 3.1.3.18), no gene assigned.
- 2-Oxoglutarate + L-Glutamine + 2 H+ + 2 Reducedferredoxin -> 2 L-Glutamate + 2 Oxidizedferredoxin in the cytosol. L-Glutamate:ferredoxin oxidoreductase (transaminating) (EC 1.4.7.1), no gene assigned.